Aflatoxin biosynthesis in Cucumis sativus
Subsystem of Path2Models BMID000000142512, a genome-scale metabolic model of Cucumis sativus. It holds 1 reaction and 7 genes.
The model assigns no subsystems; reactions are grouped by the KEGG pathway of their KEGG reaction, so a group may be only a fragment of its pathway. Arrows are two-way because the pipeline did not curate directions.

- H(+) + malonyl-CoA(5-) + ADP + phosphate <-> acetyl-CoA(4-) + ATP + bicarbonate in the intracellular. Acetyl-CoA:carbon-dioxide ligase (ADP-forming) (EC 6.4.1.2), encoded by LOC101207970 or LOC101210209 or LOC101212380 or LOC101221707 or LOC101222930 or 101226954 or accD.

Genes: LOC101207970, LOC101210209, LOC101212380, LOC101221707, LOC101222930, 101226954, accD